MapMan bin: Carbohydrate metabolism > nucleotide sugar biosynthesis > UDP-D-glucuronic acid biosynthesis > myo-inositol oxidation pathway (MIOP) > D-glucuronic acid kinase
Species: Saccharum spontaneum
Database: MapMan bin assignment (PLAZA 5.0)
Identifier: 3.13.3.2.2
Parent bin: Carbohydrate metabolism > nucleotide sugar biosynthesis > UDP-D-glucuronic acid biosynthesis > myo-inositol oxidation pathway (MIOP)

Genes assigned to this bin (5):
Sspon.07G0020960-3C Sspon.02G0055120-1C Sspon.07G0020960-1A Sspon.07G0020960-4D Sspon.07G0020960-2B
